L-homocysteine biosynthesis in Rhodonellum psychrophilum GCM71 = DSM 17998

Class: Amino-acid biosynthesis. Proteins placed by automatic annotation (unreviewed entries).

Sub-pathway: L-homocysteine from S-adenosyl-L-homocysteine
Step 1 of 1: adenosylhomocysteinase (EC 3.13.2.1). Genes: ahcY (P872_25150, U5C687)
  S-adenosyl-L-homocysteine + H2O = L-homocysteine + adenosine [RHEA:21708]
